Methylamine degradation in Fictibacillus aquaticus

Class: One-carbon metabolism. Proteins placed by automatic annotation (unreviewed entries).

Other members. Genes: CGZ90_16445 (A0A235F5P8)
